Multi-process regulation > Rop-GTPase regulatory system > ROP GTPase effector activities > GTPase effector (BDR)
Oryza sativa ssp. indica, MapMan bin assignment (PLAZA 5.0)

Identifier: 27.4.5.3
Parent bin: Multi-process regulation > Rop-GTPase regulatory system > ROP GTPase effector activities

Genes assigned to this bin (8):
OsR498G0714678000.01, OsR498G1018705400.01, OsR498G0510155400.01, OsR498G1221947400.01, OsR498G0102047800.01, OsR498G0305641300.01, OsR498G0306528600.01, OsR498G0305288700.01
